Organism: Paradevosia shaoguanensis J5-3, genome GCF_016801025.1 (Alphaproteobacteria); 2 of 12 orthologous groups of one pathway present.

- ArfB, 2-amino-5-formylamino-6-ribosylaminopyrimidin-4-one 5'-monophosphate deformylase (COG1402; EC 3.5.1.102): JNE37_RS08400 (WP_203065935.1, 245 aa), JNE37_RS19705 (WP_203064512.1, 269 aa)
  2-amino-5-formylamino-6-(5-phospho-D-ribosylamino)pyrimidin-4(3H)-one + H2O = 2,5-diamino-6-(1-D-ribosylamino)pyrimidin-4(3H)-one 5'-phosphate + formate + H(+)
- RibF1, FAD synthase (COG0196; EC 2.7.7.2): JNE37_RS02505 (WP_203065205.1, 324 aa)
  FMN + ATP + H(+) = FAD + diphosphate
Not found in this genome: ribA (COG0807), gch3 (COG2429), RibD1 (COG0117), RibD2 (COG1985), RibB (COG0108), RibE (COG0054), RibC (COG0307), RibCA (COG1731), RifK (COG1339), RibL (COG0615)

Pathway or system: Riboflavin/FAD biosynthesis.
